One subsystem of EMBL GEMs Lactobacillus nodensis DSM 19682 JCM 14932 NBRC 107160, a genome-scale metabolic model of Lactobacillus nodensis DSM 19682 JCM 14932 NBRC 107160: 3 reactions and 2 genes.
The model file names no subsystems; reactions are grouped by the subsystem or pathway that their identifiers have in BiGG, VMH, KEGG or MetaCyc, so a group may be only a fragment of its pathway.

reaction | equation | compartment | EC | gene rule | PMID
Butyrate kinase | ATP + Butyrate (n-C4:0) => ADP + Butanoyl phosphate | cytosol | 2.7.2.7 | - | -
Phosphate butyryltransferase | Butanoyl-CoA + Phosphate <=> CoA + Butanoyl phosphate | cytosol | 2.3.1.19 | WP_025024174.1 or WP_025024812.1 | -
HCO3 equilibration reaction | CO2 + H2O <=> H+ + Bicarbonate | cytosol | 4.2.1.1 | none (spontaneous) | -

Subsystem: Butanoate metabolism